Benzoate degradation - Pseudomonas promysalinigenes
KEGG pathway pprg00362
Organism: Pseudomonas promysalinigenes (Prokaryotes > Bacteria > other Gammaproteobacteria > Pseudomonas)
Projected from a reference pathway through KEGG orthologs, so not all of it need apply to this organism.
Only part of this genome's gene assignments is listed here.
Class: Metabolism > Xenobiotics biodegradation and metabolism

## Reactions
- 2-Oxo-2,3-dihydrofuran-5-acetate => 3-Oxoadipate. 2-Oxo-2,3-dihydrofuran-5-acetate + H2O <=> 3-Oxoadipate (R02991, EC 3.1.1.24). Catalysed by 3-oxoadipate enol-lactonase: pcaD (HU725_004700).
- Cyclohexane-1-carboxylate => trans-4-Hydroxycyclohexanecarboxylate. Cyclohexane-1-carboxylate + 2 Reduced ferredoxin + Oxygen + 2 H+ <=> trans-4-Hydroxycyclohexanecarboxylate + 2 Oxidized ferredoxin + H2O (R13327, EC 1.14.15.40). Catalysed by ferredoxin, 2Fe-2S: fdx (HU725_018735).
- 3-Oxoadipyl-CoA => Succinyl-CoA + Acetyl-CoA. Succinyl-CoA + Acetyl-CoA <=> CoA + 3-Oxoadipyl-CoA (R00829, EC 2.3.1.16, 2.3.1.174). Catalysed by acetyl-CoA acyltransferase: fadA (HU725_007625); 3-oxoadipyl-CoA thiolase: pcaF (HU725_004685).
- 3,4-Dihydroxybenzoate => 3-Carboxy-cis,cis-muconate. 3,4-Dihydroxybenzoate + Oxygen <=> 3-Carboxy-cis,cis-muconate (R01631, EC 1.13.11.3). Catalysed by protocatechuate 3,4-dioxygenase, alpha subunit: pcaG (HU725_003670); protocatechuate 3,4-dioxygenase, beta subunit: pcaH (HU725_003665).
- 3-Carboxy-cis,cis-muconate => 2-Carboxy-2,5-dihydro-5-oxofuran-2-acetate. 2-Carboxy-2,5-dihydro-5-oxofuran-2-acetate <=> 3-Carboxy-cis,cis-muconate (R03307, EC 5.5.1.2). Catalysed by 3-carboxy-cis,cis-muconate cycloisomerase: HU725_004695.
- 2-Carboxy-2,5-dihydro-5-oxofuran-2-acetate <=> 2-Oxo-2,3-dihydrofuran-5-acetate. 2-Carboxy-2,5-dihydro-5-oxofuran-2-acetate <=> 2-Oxo-2,3-dihydrofuran-5-acetate + CO2 (R03470, EC 4.1.1.44). Catalysed by 4-carboxymuconolactone decarboxylase: pcaC (HU725_004705), HU725_012805.
- 4-Hydroxybenzoate <=> 3,4-Dihydroxybenzoate. 4-Hydroxybenzoate + Oxygen + NADPH + H+ <=> 3,4-Dihydroxybenzoate + NADP+ + H2O (R01298, EC 1.14.13.2). Catalysed by p-hydroxybenzoate 3-monooxygenase: pobA (HU725_009750).
- 4-Hydroxybenzoyl-CoA => 4-Hydroxybenzoate. 4-Hydroxybenzoyl-CoA + H2O <=> 4-Hydroxybenzoate + CoA (R01301, EC 3.1.2.23). Catalysed by 4-hydroxybenzoyl-CoA thioesterase: ybgC (HU725_017160).
- 3-Hydroxypimeloyl-CoA => 3-Oxopimeloyl-CoA. 3-Hydroxypimeloyl-CoA + NAD+ <=> 3-Oxopimeloyl-CoA + NADH + H+ (R05305, EC 1.1.1.35). Catalysed by 3-hydroxyacyl-CoA dehydrogenase / enoyl-CoA hydratase / 3-hydroxybutyryl-CoA epimerase / enoyl-CoA isomerase: fadB (HU725_007620).
- 3-Oxopimeloyl-CoA => Glutaryl-CoA. 3-Oxopimeloyl-CoA + CoA <=> Glutaryl-CoA + Acetyl-CoA (R05586, EC 2.3.1.16). Catalysed by acetyl-CoA acyltransferase: fadA.
- Glutaryl-CoA => Crotonoyl-CoA. Glutaryl-CoA + Electron-transferring flavoprotein <=> Crotonoyl-CoA + Reduced electron-transferring flavoprotein + CO2 (R02488, EC 1.3.8.6). Catalysed by glutaryl-CoA dehydrogenase: HU725_000560.
- Crotonoyl-CoA => (S)-3-Hydroxybutanoyl-CoA. (S)-3-Hydroxybutanoyl-CoA <=> Crotonoyl-CoA + H2O (R03026, EC 4.2.1.17). Catalysed by enoyl-CoA hydratase: HU725_014825; 3-hydroxyacyl-CoA dehydrogenase / enoyl-CoA hydratase / 3-hydroxybutyryl-CoA epimerase / enoyl-CoA isomerase: fadB.
- Acetoacetyl-CoA => Acetyl-CoA. 2 Acetyl-CoA <=> CoA + Acetoacetyl-CoA (R00238, EC 2.3.1.16, 2.3.1.9). Catalysed by acetyl-CoA C-acetyltransferase: HU725_003765, HU725_009525, HU725_014835, HU725_019955; acetyl-CoA acyltransferase: fadA.
